# Gap junction - Manis javanica (Malayan pangolin)
KEGG pathway mjv04540
Organism: Manis javanica (Malayan pangolin) (Eukaryotes > Animals > Mammals > Pholidota)
The steps and any description are KEGG's general ones. This genome's genes are matched to them by orthology.
Class: Cellular Processes > Cellular community - eukaryotes

Gap junctions contain intercellular channels that allow direct communication between the cytosolic compartments of adjacent cells. Each gap junction channel is formed by docking of two 'hemichannels', each containing six connexins, contributed by each neighboring cell. These channels permit the direct transfer of small molecules including ions, amino acids, nucleotides, second messengers and other metabolites between adjacent cells. Gap junctional communication is essential for many physiological events, including embryonic development, electrical coupling, metabolic transport, apoptosis, and tissue homeostasis. Communication through Gap Junction is sensitive to a variety of stimuli, including changes in the level of intracellular Ca2+, pH, transjunctional applied voltage and phosphorylation/dephosphorylation processes. This figure represents the possible activation routes of different protein kinases involved in Cx43 and Cx36 phosphorylation.

Interactions and regulation (reference wiring, genes placed by orthology)
* LPAR1 is linked to 1-Acyl-sn-glycerol 3-phosphate (relation type not given).
* LPAR1 activates GNAI1/GNAI3/GNAI2.
* GNAI1/GNAI3/GNAI2 activates HRAS group (HRAS, KRAS, NRAS, 118967667 [HRAS], 140842982 [HRAS], 140843067 [HRAS]).
* HRAS group activates RAF1.
* RAF1 activates MAP2K1/MAP2K2.
* MAP2K1/MAP2K2 activates MAPK3/MAPK1.
* MAPK3/MAPK1 inhibits GJA1/GJD2 by phosphorylation.
* GJA1/GJD2 binds GJA1/GJD2 and TJP1.
* GJA1 binds GJA1.
* EGF group (EGF, PDGFA, PDGFB, PDGFD, PDGFC) activates EGFR/PDGFRA/PDGFRB.
* EGFR/PDGFRA/PDGFRB activates GRB2 and SRC.
* GRB2 activates SOS1/SOS2.
* SOS1/SOS2 activates HRAS group.
* SRC activates MAP3K2.
* SRC acts indirectly on GJA1/GJD2.
* MAP3K2 activates MAP2K5.
* MAP2K5 activates MAPK7.
* MAPK7 inhibits GJA1/GJD2 by phosphorylation.
* CSNK1D activates GJA1 by phosphorylation.
* GJA1 binds TUBA4B group (TUBA4B, TUBA4A, TUBA8, TUBAL3, 108383375 [TUBA], 108383873 [TUBA], 108389250 [TUBA], 108393012 [TUBA], 108393018 [TUBA], 140846613 [TUBA], 140848090 [TUBA]) and TUBB2A group (TUBB2A, TUBB4B, TUBB6, TUBB3, TUBB1, TUBB4A, TUBB, 140846692 [TUBB], 140846824 [TUBB]).
* ADRB1 is linked to L-Noradrenaline (relation type not given).
* ADRB1 activates 108406177 [GNAS]/108406179 [GNAS].
* 108406177 [GNAS]/108406179 [GNAS] activates ADCY1 group (ADCY1, ADCY2, ADCY3, ADCY4, ADCY5, ADCY6, ADCY7, ADCY8, ADCY9).
* ADCY1 group is linked to PRKACB via 3',5'-Cyclic AMP.
* PRKACB acts indirectly on GJA1/GJD2.
* CDK1 inhibits GJA1/GJD2 by phosphorylation.
* DRD1 is linked to Dopamine (relation type not given).
* DRD1 activates 108406177 [GNAS]/108406179 [GNAS].
* DRD2 is linked to Dopamine (relation type not given).
* DRD2 activates GNAI1/GNAI3/GNAI2.
* GNAI1/GNAI3/GNAI2 inhibits ADCY1 group.
* HTR2A/HTR2C/HTR2B is linked to Serotonin (relation type not given).
* HTR2A/HTR2C/HTR2B activates GNA11/108397041 [GNAQ].
* GNA11/108397041 [GNAQ] activates PLCB1 group (PLCB1, PLCB4, PLCB2, PLCB3).
* PLCB1 group is linked to PRKCA/PRKCB/PRKCG via Diacylglycerol.
* PLCB1 group is linked to ITPR1/ITPR2/ITPR3 via D-myo-Inositol 1,4,5-trisphosphate.
* PRKCA/PRKCB/PRKCG acts indirectly on GJA1/GJD2.
* ITPR1/ITPR2/ITPR3 is linked to PRKCA/PRKCB/PRKCG via Calcium cation.
* GRM1/GRM5 is linked to L-Glutamate (relation type not given).
* GRM1/GRM5 activates GNA11/108397041 [GNAQ].
* GUCY1A2 group (GUCY1A2, GUCY1A1, GUCY1B1, 108401443 [GUCY1B]) is linked to PRKG1/PRKG2 via 3',5'-Cyclic GMP.
* GUCY1A2 group is linked to Nitric oxide (relation type not given).
* PRKG1/PRKG2 acts indirectly on GJA1/GJD2.

Genes
* 108383375: tubulin alpha-1B chain [K07374]
* ADCY6 (108383520): adenylate cyclase type 6 isoform X1 [K08046; EC 4.6.1.1]
* 108383873: LOW QUALITY PROTEIN: tubulin alpha chain-like 3 [K07374]
* GJA1 (108384223): gap junction alpha-1 protein [K07372]
* PRKG1 (108384319): cGMP-dependent protein kinase 1 isoform X1 [K07376; EC 2.7.11.12]
* ADRB1 (108384355): beta-1 adrenergic receptor [K04141]
* CSNK1D (108384462): casein kinase I isoform X1 [K08959; EC 2.7.11.1]
* MAP2K2 (108385046): dual specificity mitogen-activated protein kinase kinase 2 isoform X3 [K04369; EC 2.7.12.2]
* PDGFRB (108385397): platelet-derived growth factor receptor beta isoform X1 [K05089; EC 2.7.10.1]
* SOS1 (108385648): son of sevenless homolog 1 isoform X1 [K03099]
* PRKCB (108385666): protein kinase C beta type isoform X1 [K19662; EC 2.7.11.13]
* PDGFRA (108385741): platelet-derived growth factor receptor alpha [K04363; EC 2.7.10.1]
* GRM5 (108386876): metabotropic glutamate receptor 5 isoform X1 [K04604]
* TUBB2A (108386956): tubulin beta-2A chain [K07375]
* CDK1 (108387122): cyclin-dependent kinase 1 [K02087; EC 2.7.11.22, 2.7.11.23]
* PRKCA (108387768): protein kinase C alpha type isoform X2 [K02677; EC 2.7.11.13]
* GNAI1 (108388509): guanine nucleotide-binding protein G(i) subunit alpha-1 isoform X1 [K04630]
* ADCY9 (108388549): adenylate cyclase type 9 [K08049; EC 4.6.1.1]
* TUBB4B (108389038): tubulin beta-4B chain [K07375]
* 108389250: tubulin alpha-3 chain [K07374]
* PDGFD (108390154): platelet-derived growth factor D isoform X3 [K05450]
* TJP1 (108390850): tight junction protein 1 isoform X1 [K05701]
* SOS2 (108391894): son of sevenless homolog 2 isoform X1 [K03099]
* GJD2 (108392053): gap junction delta-2 protein [K07373]
* MAP2K1 (108392139): dual specificity mitogen-activated protein kinase kinase 1 isoform X1 [K04368; EC 2.7.12.2]
* TUBA4B (108392479): LOW QUALITY PROTEIN: putative tubulin-like protein alpha-4B [K07374]
* 108393012: tubulin alpha-1C chain [K07374]
* 108393018: tubulin alpha-1A chain isoform X1 [K07374]
* PDGFC (108393368): platelet-derived growth factor C isoform X5 [K05450]
* PLCB1 (108394257): 1-phosphatidylinositol 4,5-bisphosphate phosphodiesterase beta-1 isoform X5 [K05858; EC 3.1.4.11]
* PLCB4 (108394259): 1-phosphatidylinositol 4,5-bisphosphate phosphodiesterase beta-4 isoform X1 [K05858; EC 3.1.4.11]
* RAF1 (108394341): RAF proto-oncogene serine/threonine-protein kinase isoform X1 [K04366; EC 2.7.11.1]
* TUBB6 (108394512): tubulin beta-6 chain [K07375]
* TUBA4A (108395345): tubulin alpha-4A chain isoform X1 [K07374]
* PRKCG (108395733): protein kinase C gamma type [K19663; EC 2.7.11.13]
* KRAS (108395842): GTPase KRas isoform X1 [K07827]
* ITPR1 (108395952): inositol 1,4,5-trisphosphate-gated calcium channel ITPR1 [K04958]
* PRKG2 (108396587): cGMP-dependent protein kinase 2 isoform X1 [K19477; EC 2.7.11.12]
* ADCY5 (108396721): adenylate cyclase type 5 isoform X4 [K08045; EC 4.6.1.1]
* TUBA8 (108396850): tubulin alpha-8 chain isoform X2 [K07374]
* 108397041: guanine nucleotide-binding protein G(q) subunit alpha [K04634]
* ADCY3 (108397345): adenylate cyclase type 3 isoform X1 [K08043; EC 4.6.1.1]
* PDGFB (108397360): platelet-derived growth factor subunit B isoform X1 [K17386]
* DRD1 (108397515): D(1A) dopamine receptor [K04144]
* ADCY8 (108397669): adenylate cyclase type 8 isoform X1 [K08048; EC 4.6.1.1]
* EGFR (108397962): epidermal growth factor receptor isoform X6 [K04361; EC 2.7.10.1]
* NRAS (108398047): GTPase NRas [K07828]
* TUBB3 (108398332): tubulin beta-3 chain [K07375]
* MAPK3 (108398454): mitogen-activated protein kinase 3 [K04371; EC 2.7.11.24]
* HTR2A (108400063): 5-hydroxytryptamine receptor 2A [K04157]
* GRB2 (108400653): growth factor receptor-bound protein 2 [K04364]
* MAPK1 (108400663): mitogen-activated protein kinase 1 isoform X1 [K04371; EC 2.7.11.24]
* MAP3K2 (108400895): mitogen-activated protein kinase kinase kinase 2 isoform X1 [K04420; EC 2.7.11.25]
* GNAI3 (108400984): guanine nucleotide-binding protein G(i) subunit alpha-3 [K04630]
* GRM1 (108401022): metabotropic glutamate receptor 1 isoform X1 [K04603]
* 108401443: guanylate cyclase soluble subunit beta-2-like isoform X1 [K12319; EC 4.6.1.2]
* SRC (108401592): proto-oncogene tyrosine-protein kinase Src isoform X1 [K05704; EC 2.7.10.2]
* PLCB2 (108401653): 1-phosphatidylinositol 4,5-bisphosphate phosphodiesterase beta-2 isoform X1 [K05858; EC 3.1.4.11]
* HTR2C (108402174): 5-hydroxytryptamine receptor 2C [K04157]
* GNAI2 (108402874): guanine nucleotide-binding protein G(i) subunit alpha-2 [K04630]
* ITPR3 (108402938): inositol 1,4,5-trisphosphate-gated calcium channel ITPR3 isoform X2 [K04960]
* ITPR2 (108403293): inositol 1,4,5-trisphosphate-gated calcium channel ITPR2 isoform X1 [K04959]
* ADCY1 (108403511): adenylate cyclase type 1 isoform X1 [K08041; EC 4.6.1.1]
* GNA11 (108403596): guanine nucleotide-binding protein subunit alpha-11 [K04635]
* 108406177: guanine nucleotide-binding protein G(s) subunit alpha isoform X1 [K04632]
* 108406179: neuroendocrine secretory protein 55-like [K04632]
* TUBB1 (108406181): tubulin beta-1 chain [K07375]
* TUBB4A (108406203): tubulin beta-4A chain [K07375]
* GUCY1A2 (108407176): guanylate cyclase soluble subunit alpha-2 isoform X1 [K12318; EC 4.6.1.2]
* ADCY7 (108407296): adenylate cyclase type 7 isoform X2 [K08047; EC 4.6.1.1]
* PLCB3 (108407569): 1-phosphatidylinositol 4,5-bisphosphate phosphodiesterase beta-3 [K05858; EC 3.1.4.11]
* EGF (108408073): LOW QUALITY PROTEIN: pro-epidermal growth factor [K04357]
* PRKACB (108408343): cAMP-dependent protein kinase catalytic subunit beta isoform X1 [K04345; EC 2.7.11.11]
* GUCY1A1 (108408486): guanylate cyclase soluble subunit alpha-1 [K12318; EC 4.6.1.2]
* GUCY1B1 (108408488): guanylate cyclase soluble subunit beta-1 isoform X1 [K12319; EC 4.6.1.2]
* LPAR1 (108408598): lysophosphatidic acid receptor 1 isoform X1 [K04289]
* HRAS (108408627): GTPase HRas isoform X1 [K02833]
* DRD2 (108409056): D(2) dopamine receptor isoform X1 [K04145]
* TUBB (108409077): tubulin beta chain [K07375]
* MAPK7 (108409115): mitogen-activated protein kinase 7 isoform X2 [K04464; EC 2.7.11.24]
* HTR2B (108409285): 5-hydroxytryptamine receptor 2B isoform X1 [K04157]
* MAP2K5 (108409326): dual specificity mitogen-activated protein kinase kinase 5 isoform X1 [K04463; EC 2.7.12.2]
* ADCY2 (108409724): adenylate cyclase type 2 isoform X1 [K08042; EC 4.6.1.1]
* ADCY4 (108410207): adenylate cyclase type 4 isoform X1 [K08044; EC 4.6.1.1]
* 118967667: GTPase HRas-like isoform X1 [K02833]
* PDGFA (118970652): platelet-derived growth factor subunit A isoform X1 [K04359]
* 140842982: GTPase HRas [K02833]
* 140843067: GTPase HRas [K02833]
* TUBAL3 (140845628): LOW QUALITY PROTEIN: tubulin alpha chain-like 3 [K07374]
* 140846613: tubulin alpha [K07374]
* 140846692: tubulin beta [K07375]
* 140846824: tubulin beta [K07375]
* 140848090: tubulin alpha [K07374]

Compounds on the reference map, across all species
L-Glutamate; Calcium cation; Diacylglycerol; Nitric oxide; L-Noradrenaline; 3',5'-Cyclic AMP; 1-Acyl-sn-glycerol 3-phosphate; Serotonin; 3',5'-Cyclic GMP; D-myo-Inositol 1,4,5-trisphosphate; Dopamine

Related pathways
* MAPK signaling pathway; Calcium signaling pathway; Cytokine-cytokine receptor interaction; Phosphatidylinositol signaling system; Neuroactive ligand-receptor interaction
